MapMan bin: RNA processing > organelle machinery > RNA modification > C-to-U RNA editing > PPR-type RNA editing factor activities > RNA editing factor (MEF21)
Species: Petunia axillaris
Database: MapMan bin assignment (PLAZA 5.0)
Identifier: 16.11.3.3.4.16
Parent bin: RNA processing > organelle machinery > RNA modification > C-to-U RNA editing > PPR-type RNA editing factor activities

Genes assigned to this bin (1):
- Peaxi162Scf00186g00042
